A KEGG organism pathway
Organism: Halobaculum rubrum (Prokaryotes > Archaea > Methanobacteriota > Halobaculum)
Genes are placed on KEGG's reference pathway by orthology. The organism may not use every step.

Reaction sequence 1 (genes listed for only part of it):
Step 1: Acetyl-CoA <=> Acetoacetyl-CoA. 2 Acetyl-CoA <=> CoA + Acetoacetyl-CoA (R00238, EC 2.3.1.9). Catalysed by acetyl-CoA C-acetyltransferase: K6T25_13425, K6T25_14570, K6T25_14920, K6T25_03215.
Step 2: Acetoacetyl-CoA + Acetyl-CoA => (S)-3-Hydroxy-3-methylglutaryl-CoA. (S)-3-Hydroxy-3-methylglutaryl-CoA + CoA <=> Acetyl-CoA + H2O + Acetoacetyl-CoA (R01978, EC 2.3.3.10). Catalysed by hydroxymethylglutaryl-CoA synthase: K6T25_14575, K6T25_01135.
Step 3: (S)-3-Hydroxy-3-methylglutaryl-CoA => (R)-Mevalonate. (R)-Mevalonate + CoA + 2 NADP+ <=> (S)-3-Hydroxy-3-methylglutaryl-CoA + 2 NADPH + 2 H+ (R02082, EC 1.1.1.34). Catalysed by hydroxymethylglutaryl-CoA reductase (NADPH): hmgA (K6T25_01320).
Step 4: (R)-Mevalonate => (R)-5-Phosphomevalonate. ATP + (R)-Mevalonate <=> ADP + (R)-5-Phosphomevalonate (R02245, EC 2.7.1.36). Catalysed by mevalonate kinase: mvk (K6T25_14040).
Step 5: (R)-5-Phosphomevalonate => trans-Anhydromevalonate 5-phosphate. Reaction R12894. No gene is listed for this step.
Step 6: trans-Anhydromevalonate 5-phosphate => Isopentenyl phosphate. Reaction R12895. No gene is listed for this step.
* Alternative to steps 5-6: (R)-5-Phosphomevalonate => Isopentenyl phosphate. (R)-5-Phosphomevalonate + ATP <=> Isopentenyl phosphate + ADP + Orthophosphate + CO2 (R10561, EC 4.1.1.99). Catalysed by phosphomevalonate decarboxylase: K6T25_11895.
Step 7: From the product of step 3: (R)-Mevalonate => (R)-Mevalonate 3-phosphate. Reaction R10779. No gene is listed for this step.
Step 8: (R)-Mevalonate 3-phosphate => (R)-Mevalonate 3,5-bisphosphate. Reaction R10780. No gene is listed for this step.
Step 9: (R)-Mevalonate 3,5-bisphosphate => Isopentenyl phosphate. Reaction R10781. No gene is listed for this step.
Step 10: Isopentenyl phosphate => Isopentenyl diphosphate. ATP + Isopentenyl phosphate <=> ADP + Isopentenyl diphosphate (R10093, EC 2.7.4.26). Catalysed by isopentenyl phosphate kinase: K6T25_14045.
Step 11: Isopentenyl diphosphate <=> Dimethylallyl diphosphate (R01123, EC 5.3.3.2). Catalysed by isopentenyl-diphosphate Delta-isomerase: K6T25_08975.

Reaction sequence 2:
Step 1: Dimethylallyl diphosphate + Isopentenyl diphosphate => Geranyl diphosphate. Dimethylallyl diphosphate + Isopentenyl diphosphate <=> Diphosphate + Geranyl diphosphate (R01658, EC 2.5.1.1). Catalysed by geranylgeranyl diphosphate synthase, type I: K6T25_14665, K6T25_03575.
Step 2: Geranyl diphosphate + Isopentenyl diphosphate => trans,trans-Farnesyl diphosphate. Geranyl diphosphate + Isopentenyl diphosphate <=> Diphosphate + trans,trans-Farnesyl diphosphate (R02003, EC 2.5.1.10). Catalysed by geranylgeranyl diphosphate synthase, type I: K6T25_14665, K6T25_03575.
Step 3: trans,trans-Farnesyl diphosphate + Isopentenyl diphosphate => Geranylgeranyl diphosphate. trans,trans-Farnesyl diphosphate + Isopentenyl diphosphate <=> Diphosphate + Geranylgeranyl diphosphate (R02061, EC 2.5.1.29). Catalysed by geranylgeranyl diphosphate synthase, type I: K6T25_14665, K6T25_03575.

Further reactions:
* trans,trans-Farnesyl diphosphate => di-trans,poly-cis-Undecaprenyl diphosphate. trans,trans-Farnesyl diphosphate + 8 Isopentenyl diphosphate <=> di-trans,poly-cis-Undecaprenyl diphosphate + 8 Diphosphate (R06447, EC 2.5.1.31). Catalysed by undecaprenyl diphosphate synthase: K6T25_09580.
* Geranylgeranyl diphosphate => tritrans,heptacis-Undecaprenyl diphosphate. Geranylgeranyl diphosphate + 7 Isopentenyl diphosphate <=> 7 Diphosphate + tritrans,heptacis-Undecaprenyl diphosphate (R09730, EC 2.5.1.89). Catalysed by tritrans,polycis-undecaprenyl-diphosphate synthase [geranylgeranyl-diphosphate specific]: uppS (K6T25_09575).

This pathway is Terpenoid backbone biosynthesis - Halobaculum rubrum.
KEGG pathway hrm00900
Class: Metabolism > Metabolism of terpenoids and polyketides

Terpenoids, also known as isoprenoids, are a large class of natural products consisting of isoprene (C5) units. There are two biosynthetic pathways, the mevalonate pathway and the non-mevalonate pathway or the MEP/DOXP pathway, for the terpenoid building blocks: isopentenyl diphosphate (IPP) and dimethylallyl diphosphate (DMAPP). The action of prenyltransferases then generates higher-order building blocks: geranyl diphosphate (GPP), farsenyl diphosphate (FPP), and geranylgeranyl diphosphate (GGPP), which are the precursors of monoterpenoids (C10), sesquiterpenoids (C15), and diterpenoids (C20), respectively. Condensation of these building blocks gives rise to the precursors of sterols (C30) and carotenoids (C40). The MEP/DOXP pathway is absent in higher animals and fungi, but in green plants the MEP/DOXP and mevalonate pathways co-exist in separate cellular compartments. The MEP/DOXP pathway, operating in the plastids, is responsible for the formation of essential oil monoterpenes and linalyl acetate, some sesquiterpenes, diterpenes, and carotenoids and phytol. The mevalonate pathway, operating in the cytosol, gives rise to triterpenes, sterols, and most sesquiterpenes.

Modules complete in this genome:
* C10-C20 isoprenoid biosynthesis, bacteria (M00364)
* C10-C20 isoprenoid biosynthesis, archaea (M00365)
* C5 isoprenoid biosynthesis, mevalonate pathway, archaea (M00849)
